One subsystem of Path2Models BMID000000140980, a genome-scale metabolic model of Erwinia carotovora subsp. atroseptica (strain SCRI 1043 / ATCC BAA-672): 30 reactions and 38 genes.
The model assigns no subsystems; reactions are grouped by the KEGG pathway of their KEGG reaction, so a group may be only a fragment of its pathway. Arrows are two-way because the pipeline did not curate directions.

reaction | equation | compartment | EC | gene rule | PMID
protoheme IX farnesyltransferase | H2O + heme b + Farnesyl diphosphate <-> diphosphate(3-) + ferroheme o | intracellular | 2.5.1.- | ECA1139 or MetaCyc_GJNB_1169_MONOMER | -
L-glutamate:tRNA(Glu) ligase (AMP-forming) | ATP + L-glutamate + tRNA(Glu) <-> diphosphate(3-) + AMP + L-glutamyl-tRNA(Glu) | intracellular | 6.1.1.17, 6.1.1.24 | ECA3291 or MetaCyc_GJNB_3343_MONOMER | -
L-glutamate-semialdehyde: NADP+ oxidoreductase(L-glutamyl-tRNA(Glu)-forming) | H(+) + NADPH + L-glutamyl-tRNA(Glu) <-> (S)-4-amino-5-oxopentanoic acid zwitterion + NADP(+) + tRNA(Glu) | intracellular | 1.2.1.70 | ECA2189 or MetaCyc_GJNB_2230_MONOMER | -
(S)-4-Amino-5-oxopentanoate 4,5-aminomutase | 5-aminolevulinate <-> (S)-4-amino-5-oxopentanoic acid zwitterion | intracellular | 5.4.3.8 | ECA3307 or MetaCyc_GJNB_3363_MONOMER | -
magnesium-protoporphyrin-IX 13-monomethyl ester,NADPH:oxygen oxidoreductase (hydroxylating) | H2O + NADP(+) + 131-hydroxy-magnesium-protoporphyrin IX 13-monomethyl ester <-> H(+) + dioxygen + NADPH + magnesium-protoporphyrin IX 13-monomethyl ester | intracellular | 1.14.13.81 | - | -
S-adenosyl-L-methionine:magnesium-protoporphyrin-IX O-methyltransferase | S-adenosyl-L-homocysteine + magnesium-protoporphyrin IX 13-monomethyl ester <-> S-adenosyl-L-methionine + Mg-protoporphyrin | intracellular | 2.1.1.11 | - | -
coproporphyrinogen-III:S-adenosyl-L-methionine oxidoreductase(decarboxylating) | 2 CO(2) + 2 5'-deoxyadenosine + protoporphyrinogen(2-) + 2 L-methionine zwitterion <-> 2 S-adenosyl-L-methionine + coproporphyrinogen III(4-) | intracellular | 1.3.99.22 | ECA0026 or ECA3009 or ECA3632 or ECA0874 or MetaCyc_GJNB_29_MONOMER or MetaCyc_GJNB_3057_MONOMER or MetaCyc_GJNB_3706_MONOMER | -
S-adenosyl-L-methionine:uroporphyrin-III C-methyltransferase | H(+) + 2 S-adenosyl-L-homocysteine + dihydrosirohydrochlorin <-> 2 S-adenosyl-L-methionine + uroporphyrinogen III(8-) | intracellular | 2.1.1.107 | ECA2989 or ECA3544 or ECA4081 or ECA4190 | -
Uroporphyrinogen-III carboxy-lyase | 4 H(+) + uroporphyrinogen III(8-) <-> 4 CO(2) + coproporphyrinogen III(4-) | intracellular | 4.1.1.37 | ECA0235 or MetaCyc_GJNB_247_MONOMER | -
Coproporphyrinogen:oxygen oxidoreductase(decarboxylating) | 2 H(+) + dioxygen + coproporphyrinogen III(4-) <-> 2 CO(2) + 2 H2O + protoporphyrinogen(2-) | intracellular | 1.3.3.3 | ECA0874 or ECA0026 or ECA3009 or ECA3632 or MetaCyc_GJNB_29_MONOMER or MetaCyc_GJNB_3057_MONOMER or MetaCyc_GJNB_3706_MONOMER or MetaCyc_GJNB_898_MONOMER | -
Uroporphyrinogen I carboxy-lyase | 4 H(+) + uroporphyrinogen I <-> 4 CO(2) + coproporphyrinogen I | intracellular | 4.1.1.37 | ECA0235 or MetaCyc_GJNB_247_MONOMER | -
protoporphyrinogen IX:menaquinone oxidoreductase | Protoporphyrin + 3 Menaquinol <-> protoporphyrinogen(2-) + 3 Menaquinone | intracellular | 1.3.5.3 | ECA0212 | -
protoporphyrinogen-IX:oxygen oxidoreductase | 3 hydrogen peroxide + Protoporphyrin <-> protoporphyrinogen(2-) + 3 dioxygen | intracellular | 1.3.3.4 | ECA0212 or MetaCyc_GJNB_213_MONOMER or MetaCyc_GJNB_4276_MONOMER | -
Fe(II):oxygen oxidoreductase | 4 H(+) + 4 Fe(2+) + dioxygen <-> 4 Fe(3+) + 2 H2O | intracellular | 1.16.3.1 | ECA2473 | -
magnesium-protoporphyrin-IX 13-monomethyl ester,NADPH:oxygen oxidoreductase (hydroxylating) | 2 H2O + NADP(+) + 131-oxo-magnesium-protoporphyrin IX 13-monomethyl ester <-> H(+) + dioxygen + NADPH + 131-hydroxy-magnesium-protoporphyrin IX 13-monomethyl ester | intracellular | 1.14.13.81 | - | -
magnesium-protoporphyrin-IX 13-monomethyl ester,NADPH:oxygen oxidoreductase (hydroxylating) | 2 H2O + NADP(+) + divinyl protochlorophyllide a <-> H(+) + dioxygen + NADPH + 131-oxo-magnesium-protoporphyrin IX 13-monomethyl ester | intracellular | 1.14.13.81 | - | -
Hydroxymethylbilane hydro-lyase(cyclizing) | H2O + uroporphyrinogen III(8-) <-> preuroporphyrinogen(8-) | intracellular | 4.2.1.75 | ECA4189 | -
porphobilinogen:(4-[2-carboxyethyl]-3-[carboxymethyl]pyrrol-2-yl)methyltransferase (hydrolysing) | H2O + 4 porphobilinogen(1-) <-> 4 NH4(+) + preuroporphyrinogen(8-) | intracellular | 2.5.1.61, 4.2.1.24, 4.3.1.8 | ECA4188 | -
Magnesium-protoporphyrin IX chelatase | H2O + ATP + Mg(2+) + Protoporphyrin <-> 3 H(+) + ADP + phosphate + Mg-protoporphyrin | intracellular | 6.6.1.1 | MetaCyc_GJNB_4319_MONOMER | -
Chlorophyllide-a:NADP+ 7,8-oxidoreductase | H(+) + NADPH + monovinyl protochlorophyllide a <-> NADP(+) + chlorophyllide a | intracellular | 1.3.1.33 | - | -
ATP-dependent ferredoxin:protochlorophyllide-a 7,8-oxidoreductase | reduced ferredoxin + 2 ATP + chlorophyllide a <-> oxidized ferredoxin + 2 ADP + 2 phosphate + monovinyl protochlorophyllide a | intracellular | 1.3.7.7 | - | -
chlorophyllide-a:NADP+ oxidoreductase | H(+) + NADPH + divinyl protochlorophyllide a <-> NADP(+) + monovinyl protochlorophyllide a | intracellular | 1.3.1.33, 1.3.1.75 | - | -
protoheme ferro-lyase (protoporphyrin-forming) | 2 H(+) + heme b <-> Fe(2+) + Protoporphyrin | intracellular | 4.99.1.1 | ECA1181 or MetaCyc_GJNB_3618_MONOMER or MetaCyc_GJNB_1212_MONOMER | -
S-Adenosyl-L-methionine:uroporphyrin-III C-methyltransferase | H(+) + 2 H(+) + siroheme <-> Fe(2+) + sirohydrochlorin | intracellular | 4.99.1.4 | ECA3544 or ECA4081 or MetaCyc_GJNB_4165_MONOMER | -
S-Adenosyl-L-methionine:uroporphyrin-III C-methyltransferase | H(+) + NADH(2-) + sirohydrochlorin <-> NAD(+) + dihydrosirohydrochlorin | intracellular | 1.3.1.76, 2.1.1.107 | ECA3544 or ECA4081 | -
NADH:cob(III)alamine oxidoreductase | H(+) + 2 H2O + NAD(+) + 2 cob(II)alamin <-> 2 H(+) + NADH(2-) + 2 hydroxocobalamin | intracellular | 1.16.1.3 | ECA0206 | -
5-aminolevulinate hydro-lyase (adding 5-aminolevulinate and cyclizing; porphobilinogen-forming) | H(+) + 2 H2O + porphobilinogen(1-) <-> 2 5-aminolevulinate | intracellular | 4.2.1.24 | ECA0203 or MetaCyc_GJNB_204_MONOMER | -
ATP:cob(I)yrinic acid-a,c-diamide Cobeta-adenosyltransferase | H(+) + ATP + Cob(I)yrinate a,c diamide <-> adenosylcob(III)yrinate a,c-diamide + triphosphate(4-) | intracellular | 2.5.1.17 | ECA2290 | -
ATP:cobinamide Cobeta-adenosyltransferase | H(+) + cob(I)inamide + ATP <-> triphosphate(4-) + adenosylcobinamide | intracellular | 2.5.1.17 | ECA2290 or MetaCyc_GJNB_2333_MONOMER | -
ATP:cob(I)alamin Co-beta-adenosyltransferase | H(+) + ATP + cob(I)alamin <-> triphosphate(4-) + adenosylcobalamin | intracellular | 2.5.1.17 | MetaCyc_GJNB_2333_MONOMER | -

Subsystem: Porphyrin and chlorophyll metabolism